Pathway: Porphyrin metabolism - Lysobacter gummosus
KEGG pathway lgu00860
Organism: Lysobacter gummosus (Prokaryotes > Bacteria > other Gammaproteobacteria > Lysobacter)
Genes are placed on KEGG's reference pathway by orthology. The organism may not use every step.
Class: Metabolism > Metabolism of cofactors and vitamins

Heme biosynthesis, plants and bacteria, glutamate => heme (module M00121, complete in this genome):
1) L-Glutamate => L-Glutamyl-tRNA(Glu). tRNA(Glu) + L-Glutamate + ATP <=> L-Glutamyl-tRNA(Glu) + Diphosphate + AMP (R05578, EC 6.1.1.17). Catalysed by glutamyl-tRNA synthetase: gltX (LG3211_1380).
2) L-Glutamyl-tRNA(Glu) => (S)-4-Amino-5-oxopentanoate. L-Glutamyl-tRNA(Glu) + NADPH + H+ <=> (S)-4-Amino-5-oxopentanoate + tRNA(Glu) + NADP+ (R04109, EC 1.2.1.70). Catalysed by glutamyl-tRNA reductase: hemA (LG3211_3793).
3) (S)-4-Amino-5-oxopentanoate => 5-Aminolevulinate. 5-Aminolevulinate <=> (S)-4-Amino-5-oxopentanoate (R02272, EC 5.4.3.8). Catalysed by glutamate-1-semialdehyde 2,1-aminomutase: hemL (LG3211_0920).
4) 5-Aminolevulinate => Porphobilinogen. 2 5-Aminolevulinate <=> Porphobilinogen + 2 H2O (R00036, EC 4.2.1.24). Catalysed by porphobilinogen synthase: LG3211_5078.
5) Porphobilinogen => Hydroxymethylbilane. 4 Porphobilinogen + H2O <=> Hydroxymethylbilane + 4 Ammonia (R00084, EC 2.5.1.61). Catalysed by hydroxymethylbilane synthase: hemC (LG3211_4498).
6) Hydroxymethylbilane => Uroporphyrinogen III. Hydroxymethylbilane <=> Uroporphyrinogen III + H2O (R03165, EC 4.2.1.75). Catalysed by uroporphyrinogen-III synthase: LG3211_0336.
7) Uroporphyrinogen III => Coproporphyrinogen III. Uroporphyrinogen III <=> Coproporphyrinogen III + 4 CO2 (R03197, EC 4.1.1.37). Catalysed by uroporphyrinogen decarboxylase: hemE (LG3211_1173).
8) Coproporphyrinogen III => Protoporphyrinogen IX. Coproporphyrinogen III + Oxygen <=> Protoporphyrinogen IX + 2 CO2 + 2 H2O (R03220, EC 1.3.3.3). Catalysed by coproporphyrinogen III oxidase: LG3211_5025. Alternatively: Coproporphyrinogen III + 2 S-Adenosyl-L-methionine <=> Protoporphyrinogen IX + 2 CO2 + 2 L-Methionine + 2 5'-Deoxyadenosine (R06895, EC 1.3.98.3). Catalysed by oxygen-independent coproporphyrinogen III oxidase: LG3211_2858.
9) Protoporphyrinogen IX => Protoporphyrin. Protoporphyrinogen IX + 3 Acceptor <=> Protoporphyrin + 3 Reduced acceptor (R12605, EC 1.3.99.-). Catalysed by protoporphyrinogen IX oxidase: LG3211_1469.
10) Protoporphyrin => Heme. Protoporphyrin + Fe2+ <=> Heme + 2 H+ (R00310, EC 4.98.1.1). Catalysed by protoporphyrin/coproporphyrin ferrochelatase: hemH (LG3211_5170).

Cobalamin biosynthesis, cobyrinate a,c-diamide => cobalamin (module M00122, complete in this genome):
1) Cob(II)yrinate a,c diamide => Adenosyl cobyrinate a,c diamide. 2 ATP + 2 Cob(II)yrinate a,c diamide + [Reduced NADPH---hemoprotein reductase] <=> 2 Triphosphate + 2 Adenosyl cobyrinate a,c diamide + [Oxidized NADPH---hemoprotein reductase] (R12184, EC 2.5.1.17). Catalysed by cob(I)alamin adenosyltransferase: LG3211_3888; cob(I)alamin adenosyltransferase: cobO (LG3211_4021).
2) Adenosyl cobyrinate a,c diamide => Adenosyl cobyrinate hexaamide. Adenosyl cobyrinate a,c diamide + 4 L-Glutamine + 4 ATP + 4 H2O <=> Adenosyl cobyrinate hexaamide + 4 L-Glutamate + 4 Orthophosphate + 4 ADP (R05225, EC 6.3.5.10). Catalysed by adenosylcobyric acid synthase: cobQ (LG3211_4017).
3) Adenosyl cobyrinate hexaamide => Adenosyl cobinamide. ATP + Adenosyl cobyrinate hexaamide + (R)-1-Aminopropan-2-ol <=> ADP + Orthophosphate + Adenosyl cobinamide (R07302, EC 6.3.1.10). Catalysed by cobalamin biosynthesis protein CobC: LG3211_4018; adenosylcobinamide-phosphate synthase: cobD (LG3211_4019).
4) Adenosyl cobinamide => Adenosyl cobinamide phosphate. Adenosyl cobinamide + ATP <=> Adenosyl cobinamide phosphate + ADP (R05221, EC 2.7.1.156). Catalysed by adenosylcobinamide kinase / adenosylcobinamide-phosphate guanylyltransferase: LG3211_4016. Alternatively: Adenosyl cobinamide + GTP <=> Adenosyl cobinamide phosphate + GDP (R06558, EC 2.7.1.156). Catalysed by adenosylcobinamide kinase / adenosylcobinamide-phosphate guanylyltransferase: LG3211_4016.
Alternative to steps 3-4: Adenosyl cobyrinate hexaamide => Adenosyl cobinamide phosphate. Adenosyl cobyrinate hexaamide + D-1-Aminopropan-2-ol O-phosphate + ATP <=> Adenosyl cobinamide phosphate + ADP + Orthophosphate (R06529, EC 6.3.1.10). Catalysed by cobalamin biosynthesis protein CobC: LG3211_4018; adenosylcobinamide-phosphate synthase: cobD.
5) Adenosyl cobinamide phosphate => Adenosine-GDP-cobinamide. Adenosyl cobinamide phosphate + GTP <=> Adenosine-GDP-cobinamide + Diphosphate (R05222, EC 2.7.7.62). Catalysed by adenosylcobinamide kinase / adenosylcobinamide-phosphate guanylyltransferase: LG3211_4016.
6) New starting compound: Dimethylbenzimidazole => N1-(5-Phospho-alpha-D-ribosyl)-5,6-dimethylbenzimidazole. Nicotinate D-ribonucleotide + Dimethylbenzimidazole <=> Nicotinate + N1-(5-Phospho-alpha-D-ribosyl)-5,6-dimethylbenzimidazole + H+ (R04148, EC 2.4.2.21). Catalysed by nicotinate-nucleotide--dimethylbenzimidazole phosphoribosyltransferase: cobT (LG3211_4015).
7) N1-(5-Phospho-alpha-D-ribosyl)-5,6-dimethylbenzimidazole => alpha-Ribazole. N1-(5-Phospho-alpha-D-ribosyl)-5,6-dimethylbenzimidazole + H2O <=> alpha-Ribazole + Orthophosphate (R04594, EC 3.1.3.73). Catalysed by alpha-ribazole phosphatase: LG3211_4014.
8) Adenosine-GDP-cobinamide + alpha-Ribazole => Cobamide coenzyme. Cobamide coenzyme + GMP <=> Adenosine-GDP-cobinamide + alpha-Ribazole (R05223, EC 2.7.8.26). Catalysed by adenosylcobinamide-GDP ribazoletransferase: cobS (LG3211_4013).

Siroheme biosynthesis, glutamyl-tRNA => siroheme (module M00846, complete in this genome):
1) L-Glutamyl-tRNA(Glu) => (S)-4-Amino-5-oxopentanoate. Reaction R04109 (hemA), as in step 2 of module M00121.
2) (S)-4-Amino-5-oxopentanoate => 5-Aminolevulinate. Reaction R02272 (hemL), as in step 3 of module M00121.
3) 5-Aminolevulinate => Porphobilinogen. Reaction R00036 (LG3211_5078), as in step 4 of module M00121.
4) Porphobilinogen => Hydroxymethylbilane. Reaction R00084 (hemC), as in step 5 of module M00121.
5) Hydroxymethylbilane => Uroporphyrinogen III. Reaction R03165 (LG3211_0336), as in step 6 of module M00121.
6) Uroporphyrinogen III => Precorrin 2. 2 S-Adenosyl-L-methionine + Uroporphyrinogen III <=> 2 S-Adenosyl-L-homocysteine + Precorrin 2 (R03194, EC 2.1.1.107). Catalysed by uroporphyrin-III C-methyltransferase / precorrin-2 dehydrogenase / sirohydrochlorin ferrochelatase: cysG (LG3211_1274); uroporphyrin-III C-methyltransferase: cobA (LG3211_2493); uroporphyrin-III C-methyltransferase: LG3211_0335.
7) Precorrin 2 => Sirohydrochlorin. Precorrin 2 + NAD+ <=> Sirohydrochlorin + NADH + H+ (R03947, EC 1.3.1.76). Catalysed by uroporphyrin-III C-methyltransferase / precorrin-2 dehydrogenase / sirohydrochlorin ferrochelatase: cysG; precorrin-2 dehydrogenase: LG3211_2500.
8) Sirohydrochlorin => Siroheme. Siroheme + 2 H+ <=> Fe2+ + Sirohydrochlorin (R02864, EC 4.99.1.4). Catalysed by uroporphyrin-III C-methyltransferase / precorrin-2 dehydrogenase / sirohydrochlorin ferrochelatase: cysG.

Further reactions:
Cobyrinate => Cob(II)yrinate a,c diamide. Cobyrinate + 2 L-Glutamine + 2 ATP + 2 H2O <=> Cob(II)yrinate a,c diamide + 2 L-Glutamate + 2 ADP + 2 Orthophosphate (R05815, EC 6.3.5.11). Catalysed by cobyrinic acid a,c-diamide synthase: LG3211_4020.
Hydrogenobyrinate => Hydrogenobyrinate a,c diamide. Hydrogenobyrinate + 2 L-Glutamine + 2 ATP + 2 H2O <=> Hydrogenobyrinate a,c diamide + 2 Orthophosphate + 2 L-Glutamate + 2 ADP (R05224, EC 6.3.5.9). Catalysed by cobyrinic acid a,c-diamide synthase: LG3211_4020.
Coproporphyrin III => Fe-coproporphyrin III. Fe-coproporphyrin III + 2 H+ <=> Coproporphyrin III + Fe2+ (R11329, EC 4.99.1.9). Catalysed by protoporphyrin/coproporphyrin ferrochelatase: hemH.
Cob(I)yrinate a,c diamide => Adenosyl cobyrinate a,c diamide. Cob(I)yrinate a,c diamide + ATP <=> Adenosyl cobyrinate a,c diamide + Triphosphate (R05220, EC 2.5.1.17). Catalysed by cob(I)alamin adenosyltransferase: LG3211_3888; cob(I)alamin adenosyltransferase: cobO.
Uroporphyrinogen I => Coproporphyrinogen I. Uroporphyrinogen I <=> Coproporphyrinogen I + 4 CO2 (R04972, EC 4.1.1.37). Catalysed by uroporphyrinogen decarboxylase: hemE.
Fe2+ => Fe3+. Oxygen + 4 Fe2+ + 4 H+ <=> 4 Fe3+ + 2 H2O (R00078, EC 1.16.3.1). Catalysed by bacterioferritin: bfr (LG3211_0761), LG3211_2730.
Bilirubin beta-diglucuronide => D-Urobilinogen. Bilirubin beta-diglucuronide + 2 H2O + 3 Reduced acceptor <=> D-Urobilinogen + 2 D-Glucuronate + 3 Acceptor (R04979, EC 3.2.1.31). Catalysed by beta-glucuronidase: LG3211_1832.
Heme => Heme O. Heme + H2O + trans,trans-Farnesyl diphosphate <=> Heme O + Diphosphate (R07411, EC 2.5.1.141). Catalysed by heme o synthase: cyoE (LG3211_0487).
Heme O => Heme A. Heme O + H2O + 2 Acceptor <=> Heme A + 2 Reduced acceptor (R07412, EC 1.17.99.9). Catalysed by heme a synthase: LG3211_0486.
Cob(I)alamin => Cobamide coenzyme. ATP + Cob(I)alamin <=> Triphosphate + Cobamide coenzyme (R01492, EC 2.5.1.17). Catalysed by cob(I)alamin adenosyltransferase: LG3211_3888; cob(I)alamin adenosyltransferase: cobO.
Cobinamide => Adenosyl cobinamide. ATP + Cobinamide <=> Triphosphate + Adenosyl cobinamide (R07268, EC 2.5.1.17). Catalysed by cob(I)alamin adenosyltransferase: LG3211_3888; cob(I)alamin adenosyltransferase: cobO.

Modules complete in this genome:
Heme biosynthesis, plants and bacteria, glutamate => heme (M00121)
Cobalamin biosynthesis, cobyrinate a,c-diamide => cobalamin (M00122)
Siroheme biosynthesis, glutamyl-tRNA => siroheme (M00846)
